EMBL GEMs Pontibacillus halophilus JSM 076056 DSM 19796: Valine, leucine and isoleucine degradation
Organism: Pontibacillus halophilus JSM 076056 DSM 19796
7 reactions and 9 genes.
The model file names no subsystems; reactions are grouped by the subsystem or pathway that their identifiers have in BiGG, VMH, KEGG or MetaCyc, so a group may be only a fragment of its pathway.

1. 3-hydroxyacyl-CoA dehydratase (3-hydroxyisobutyryl-CoA) (mitochondria) (ECOAH12), EC 4.2.1.17
   H2O + 2-Methylprop-2-enoyl-CoA -> (S)-3-Hydroxyisobutyryl-CoA  (cytosol)

2. 2 Methylprop 2 enoyl CoA  2 Methylbut 2 enoyl CoA (ECOAH9ir), EC 4.2.1.17
   H2O + Trans-2-Methylbut-2-enoyl-CoA <-> (S)-3-Hydroxy-2-methylbutyryl-CoA  (cytosol)
   Genes: WP_026799298.1 or WP_026801993.1

3. 3 hydroxyacyl CoA dehydrogenase  2 Methylacetoacetyl CoA (HACD9), EC 1.1.1.35
   NAD+ + (S)-3-Hydroxy-2-methylbutyryl-CoA <-> H+ + NADH + 2-Methyl-3-acetoacetyl-CoA  (cytosol)
   Genes: WP_026799901.1

4. 2-Methylacetyl-CoA thiolase (MACCOAT), EC 2.3.1.9
   CoA + 2-Methyl-3-acetoacetyl-CoA -> Acetyl-CoA + Propanoyl-CoA  (cytosol)
   Genes: WP_026799900.1 or WP_026800964.1

5. 2-oxoisovalerate dehydrogenase (acylating; 4-methyl-2-oxopentaoate) (OIVD1r), EC 1.2.1.25
   4-Methyl-2-oxopentanoate + CoA + NAD+ -> CO2 + NADH + Isovaleryl-CoA  (cytosol)
   Genes: WP_026801096.1 and WP_026801098.1 and WP_026801099.1 and WP_081658282.1

6. 2-oxoisovalerate dehydrogenase (acylating; 3-methyl-2-oxobutanoate) (OIVD2), EC 1.2.1.25
   3-Methyl-2-oxobutanoate + CoA + NAD+ -> CO2 + NADH + Isobutyryl-CoA  (cytosol)
   Genes: WP_026801096.1 and WP_026801098.1 and WP_026801099.1 and WP_081658282.1

7. 2-oxoisovalerate dehydrogenase (acylating; 3-methyl-2-oxopentanoate) (OIVD3), EC 1.2.1.25
   (S)-3-Methyl-2-oxopentanoate + CoA + NAD+ -> CO2 + NADH + 2-Methylbutanoyl-CoA  (cytosol)
   Genes: WP_026801096.1 and WP_026801098.1 and WP_026801099.1 and WP_081658282.1

Genes: WP_026799298.1, WP_026801993.1, WP_026799901.1, WP_026799900.1, WP_026800964.1, WP_026801096.1, WP_026801098.1, WP_026801099.1, WP_081658282.1